Organism: Caballeronia insecticola. Proteins placed by automatic annotation (unreviewed entries).

Sub-pathway: protein N(6)-(lipoyl)lysine from octanoyl-[acyl-carrier-protein]
Step 1 of 2: lipoyl(octanoyl) transferase (EC 2.3.1.181). Genes: lipB (BRPE64_ACDS01760, R4WM60)
  octanoyl-[ACP] + L-lysyl-[protein] = N(6)-octanoyl-L-lysyl-[protein] + holo-[ACP] + H(+) [RHEA:17665]
Step 2 of 2: lipoyl synthase (EC 2.8.1.8). Genes: lipA (BRPE64_ACDS01770, R4WSR9)
  [[Fe-S] cluster scaffold protein carrying a second [4Fe-4S](2+) cluster] + N(6)-octanoyl-L-lysyl-[protein] + 2 oxidized [2Fe-2S]-[ferredoxin] + 2 S-adenosyl-L-methionine + 4 H(+) = [[Fe-S] cluster scaffold protein] + N(6)-[(R)-dihydrolipoyl]-L-lysyl-[protein] + 4 Fe(3+) + 2 hydrogen sulfide + 2 5'-deoxyadenosine + 2 L-methionine + 2 reduced [2Fe-2S]-[ferredoxin] [RHEA:16585]

Pathway: protein lipoylation via endogenous pathway (protein modification) in Caballeronia insecticola.
